# Ascorbate and aldarate metabolism - Bradyrhizobium quebecense
KEGG pathway bqb00053
Organism: Bradyrhizobium quebecense (Prokaryotes > Bacteria > Alphaproteobacteria > Bradyrhizobium)
Genes are placed on KEGG's reference pathway by orthology. The organism may not use every step.
Class: Metabolism > Carbohydrate metabolism

UDP-GlcA/GalA biosynthesis, UDP-Glc => UDP-GlcA => UDP-GalA (module M00999, complete in this genome)
1. UDP-glucose => UDP-glucuronate. UDP-glucose + H2O + 2 NAD+ <=> UDP-glucuronate + 2 NADH + 2 H+ (R00286, EC 1.1.1.22). Catalysed by UDPglucose 6-dehydrogenase: J4P68_0032940.
2. UDP-glucuronate <=> UDP-D-galacturonate (R01385, EC 5.1.3.6). Catalysed by UDP-glucuronate 4-epimerase: J4P68_0032715.

Further reactions
- L-Gulonate <=> L-Gulono-1,4-lactone. L-Gulono-1,4-lactone + H2O <=> L-Gulonate (R02933, EC 3.1.1.17). Catalysed by gluconolactonase: J4P68_0028270, J4P68_0028850, J4P68_0029305, J4P68_0031170, J4P68_0031290, J4P68_0031940.
- GDP-mannose <=> GDP-L-galactose (R00889, EC 5.1.3.18). Catalysed by GDP-D-mannose 3', 5'-epimerase: J4P68_0034375.
- L-Galactose => L-Galactono-1,4-lactone. L-Galactose + NAD+ <=> L-Galactono-1,4-lactone + NADH + H+ (R07675, EC 1.1.1.122). Catalysed by D-threo-aldose 1-dehydrogenase: J4P68_0028230.
- D-Glucuronolactone <=> D-Glucarate. D-Glucuronolactone + NAD+ + 2 H2O <=> D-Glucarate + NADH + H+ (R02957, EC 1.2.1.3). Catalysed by aldehyde dehydrogenase (NAD+): J4P68_0012550, J4P68_0029545, J4P68_0031180, J4P68_0031285.
- D-Glucarate <=> 5-Dehydro-4-deoxy-D-glucarate. D-Glucarate <=> 5-Dehydro-4-deoxy-D-glucarate + H2O (R02752, EC 4.2.1.40). Catalysed by glucarate dehydratase: gudD (J4P68_0028540).
- 5-Dehydro-4-deoxy-D-glucarate <=> 2,5-Dioxopentanoate. 5-Dehydro-4-deoxy-D-glucarate <=> 2,5-Dioxopentanoate + H2O + CO2 (R02279, EC 4.2.1.41). Catalysed by 5-dehydro-4-deoxyglucarate dehydratase: kdgD (J4P68_0028545).
- 2,5-Dioxopentanoate <=> 2-Oxoglutarate. 2,5-Dioxopentanoate + NADP+ + H2O <=> 2-Oxoglutarate + NADPH + H+ (R00264, EC 1.2.1.3). Catalysed by aldehyde dehydrogenase (NAD+): J4P68_0012550, J4P68_0029545, J4P68_0031180, J4P68_0031285.
- D-Glucarate <=> 2-Dehydro-3-deoxy-D-glucarate. D-Glucarate <=> 2-Dehydro-3-deoxy-D-glucarate + H2O (R08056, EC 4.2.1.40). Catalysed by glucarate dehydratase: gudD.
- 2-Dehydro-3-deoxy-L-arabinonate <=> 2,5-Dioxopentanoate. 2-Dehydro-3-deoxy-L-arabinonate <=> 2,5-Dioxopentanoate + H2O (R02278, EC 4.2.1.43). Catalysed by 2-keto-3-deoxy-L-arabinonate dehydratase: J4P68_0022725.
- D-Galacturonate => D-Galactaro-1,5-lactone. D-Galacturonate + NAD+ <=> D-Galactaro-1,5-lactone + NADH + H+ (R10841, EC 1.1.1.203). Catalysed by uronate dehydrogenase: J4P68_0031295.
- GDP-mannose <=> GDP-L-gulose (R07672, EC 5.1.3.18). Catalysed by GDP-D-mannose 3', 5'-epimerase: J4P68_0034375.
- GDP-L-gulose <=> GDP-L-galactose (R07673, EC 5.1.3.-). Catalysed by GDP-D-mannose 3', 5'-epimerase: J4P68_0034375.
- D-Galactarate <=> 5-Dehydro-4-deoxy-D-glucarate. D-Galactarate <=> 5-Dehydro-4-deoxy-D-glucarate + H2O (R05608, EC 4.2.1.42). Catalysed by galactarate dehydratase: garD (J4P68_0028530).

Modules complete in this genome
- UDP-GlcA/GalA biosynthesis, UDP-Glc => UDP-GlcA => UDP-GalA (M00999)
